# Protein translocation > mitochondrion > outer mitochondrion membrane SAM insertion system > component SAM/Tob55

Organism: Helianthus annuus
Source: MapMan bin assignment (PLAZA 5.0)

Genes assigned to this bin (1):
- HanXRQChr15g0468181

Identifier: 23.2.2.1
Parent bin: Protein translocation > mitochondrion > outer mitochondrion membrane SAM insertion system
